Organism: Desulfonispora thiosulfatigenes DSM 11270. Proteins placed by automatic annotation (unreviewed entries).

Sub-pathway: glycine from L-serine
Step 1 of 1: glycine hydroxymethyltransferase (EC 2.1.2.1). Genes: glyA (SAMN00017405_1848, A0A1W1V483)
  (6R)-5,10-methylene-5,6,7,8-tetrahydrofolate + glycine + H2O = (6S)-5,6,7,8-tetrahydrofolate + L-serine [RHEA:15481]

Pathway: glycine biosynthesis (amino-acid biosynthesis) in Desulfonispora thiosulfatigenes DSM 11270.
